Ubiquinone biosynthesis in Limimonas halophila

Class: Cofactor biosynthesis. Proteins placed by automatic annotation (unreviewed entries).

Member: 4-hydroxybenzoate polyprenyltransferase (EC 2.5.1.39). Genes: ubiA (SAMN05216241_1267, A0A1G7VDT4)
  all-trans-octaprenyl diphosphate + 4-hydroxybenzoate = 4-hydroxy-3-(all-trans-octaprenyl)benzoate + diphosphate [RHEA:27782]
Member: 2-methoxy-6-polyprenyl-1,4-benzoquinol methylase (EC 2.1.1.201); demethylmenaquinone methyltransferase (EC 2.1.1.163). Genes: ubiE (SAMN05216241_10540, A0A1G7R9C5)
  a 2-methoxy-6-(all-trans-polyprenyl)benzene-1,4-diol + S-adenosyl-L-methionine = a 5-methoxy-2-methyl-3-(all-trans-polyprenyl)benzene-1,4-diol + S-adenosyl-L-homocysteine + H(+) [RHEA:28286]
  a 2-demethylmenaquinol + S-adenosyl-L-methionine = a menaquinol + S-adenosyl-L-homocysteine + H(+) [RHEA:42640]
Member: 3-demethylubiquinol 3-O-methyltransferase (EC 2.1.1.64); 2-polyprenyl-6-hydroxyphenol methylase (EC 2.1.1.222). Genes: ubiG (SAMN05216241_103125, A0A1G7PY01)
  a 3-demethylubiquinol + S-adenosyl-L-methionine = a ubiquinol + S-adenosyl-L-homocysteine + H(+) [RHEA:44380]
  a 3-(all-trans-polyprenyl)benzene-1,2-diol + S-adenosyl-L-methionine = a 2-methoxy-6-(all-trans-polyprenyl)phenol + S-adenosyl-L-homocysteine + H(+) [RHEA:31411]
Other members. Genes: SAMN05216241_102200 (A0A1G7NK52), SAMN05216241_10795 (A0A1G7SR96)
